Organism: Rattus norvegicus (translated from human by orthology)

Regulation collected from pathway and interaction resources:
- Ctnnb1 activates [this gene product] [BioGRID, CancerCellMap, DIP, HINT, HPRD, InnateDB, IntAct, KEGG, Lit-BM-17, MPPI, NetPath, SPIKE, Wang; PMID 11348595, 12060769, 15023525, 18593907, 10085258, 16983094, 22056988, 25344754, 7954478, 10652321, 11113628, 11245482, 11401320, 11801604, 12169098, 12640114, 12875984, 14706341, 15294866, 16184169, 16212417, 16574648, 16909210, 17087658, 17220478, 17524503, 18593713, 19016843, 22158051, 22850631, 25466890, 33961781, 34591612, 35271311, 9326449, 9405455, 11226248, 17057644, 7542250, 9512503, 16126725, 16219695, 16546130, 9700170, 17237808, 24424122, 10381631, 10772923, 11254878, 11712088, 11960376, 12061792, 12830000, 16125672, 17909039, 22375065, 22715382, 22752307, 23180380, 24798214, 25468996, 7876318, 8227214, 9233779, 9535896, 9819408, 17145710]
- Ctnnd1 activates [this gene product] [BioGRID, HINT, HPRD, InnateDB, IntAct, KEGG, Lit-BM-17, SIGNOR, SPIKE, Wang; PMID 12427869, 29207493, 10409703, 12640114, 12707304, 17261850, 19114997, 20371349, 22850631, 25466890, 33961781, 34591612, 7651399, 8660921, 10225956, 10629228, 10931041, 11226248, 7542250, 19604117, 24424122, 19711372, 21670201, 22715382, 22752307, 23180380, 25468996, 7876318, 9535896, 14610055, 20940130]
- Gsk3b activates [this gene product] [ACSN, HPRD, PhosphoPoint, PhosphoSite, REACH, SIGNOR, iPTMnet; PMID 10671551, 10671552, 11274345, 11348595, 11967263, 12040186, 12615961, 14663202, 15020233, 15465828, 16039586, 16371461, 16611981, 16944320, 17052453, 17444818, 17928543, 18455992, 19575820, 19797085, 20080742, 20537194, 8524413, 9832503, 24063632]
- Smad3 (SMAD family member 3) inhibits [this gene product] [ACSN, Cui2007, Wang; PMID 11074002, 11309385, 12508111, 12743038, 14673164, 15169839, 17018611, 17615296, 19597490, 19839049, 20519943, 20818389, 21041997, 21224848, 21685935, 225147423, 22514743, 22796940, 9389648]
- Zeb1 (Zinc finger E-box-binding homeobox 1) inhibits (majority of sources) or activates [this gene product] [ACSN, Cui2007, Wang; PMID 11074002, 11309385, 12508111, 12743038, 14673164, 15169839, 17615296, 19597490, 19839049, 20519943, 20818389, 21224848, 21685935, 225147423, 22796940, 9389648]
- A6KID6 inhibits [this gene product] [ACSN, HPRD, Lit-BM-17, Wang; PMID 11309385, 12508111, 14673164, 15169839, 17018611, 17615296, 19597490, 20519943, 20818389, 21685935, 22514743, 22796940, 15388328, 25241761]
- Csnk2a1 (Casein kinase II subunit alpha) activates [this gene product] [ACSN, HPRD, HPRD-phos, PhosphoPoint, PhosphoSite, SIGNOR, SPIKE, Wang, iPTMnet, phosphoELM; PMID 10671551, 10671552, 10747897, 10837139, 11348595, 11689703, 11972058, 16707567, 17374729, 17928543, 20558317, 20976471, 21285348, 21506126]
- Egfr activates [this gene product] [ACSN, BioGRID, HINT, HPRD, InnateDB, IntAct, Lit-BM-17, PhosphoPoint, Wang; PMID 12040186, 14585353, 17496910, 19568798, 22558232, 10969083, 14681060, 17548604, 24658140, 25402006, 25241761, 31980649, 24189400, 25468996]
- [this gene product] ([this gene product]) acts on [this gene product] [BioGRID, CellChatDB, DIP, HINT, HPRD, InnateDB, IntAct, Lit-BM-17, NetPath; PMID 10202138, 19114658, 19646884, 21300292, 23112161, 12370292, 19604491, 24725409, 27120112, 36157596, 9700170, 10910767, 10085258]
- Ctbp1 inhibits (majority of sources) or activates [this gene product] [ACSN, Wang; PMID 11309385, 12508111, 14673164, 15169839, 17508028, 17615296, 19597490, 20519943, 20818389, 21416054, 21685935, 22370643, 22796940]
- Ezh2 inhibits [this gene product] [ACSN, SPIKE; PMID 11309385, 12508111, 14673164, 15169839, 17018611, 17615296, 19597490, 20519943, 20818389, 21685935, 22514743, 22796940, 20574448]
- Hdac1 (Histone deacetylase 1) inhibits [this gene product] [ACSN, HPRD; PMID 11309385, 12508111, 14673164, 15169839, 17508028, 17615296, 19597490, 20519943, 20818389, 21685935, 22370643, 22796940, 15388328]
- Ptp4a3 activates [this gene product] [ACSN, Wang; PMID 11309385, 12508111, 14673164, 15169839, 17615296, 19597490, 20519943, 20818389, 21685935, 22796940, 23691193, 24376839]
- Snai2 (Zinc finger protein SNAI2) inhibits [this gene product] [ACSN, SPIKE, Wang; PMID 11309385, 12508111, 14673164, 15169839, 17508028, 17615296, 19597490, 20519943, 20818389, 21685935, 22370643, 22796940]
- Twist1 inhibits [this gene product] [ACSN, SPIKE, Wang; PMID 11309385, 12508111, 14673164, 15169839, 15640618, 17615296, 19597490, 20519943, 20818389, 21685935, 22796940, 18062917]
- Zeb2 inhibits [this gene product] [ACSN, Wang; PMID 11309385, 12508111, 14673164, 15169839, 17615296, 19597490, 19839049, 20519943, 20818389, 21685935, 225147423, 22796940]
- Csnk2b (Casein kinase II subunit beta) activates [this gene product] [ACSN, Wang; PMID 10671551, 10747897, 10837139, 11689703, 11972058, 16707567, 17374729, 20558317, 20976471, 21285348, 21506126]
- Ccnb1 acts on [this gene product] [ACSN, HINT; PMID 12124778, 15279786, 15917306, 17303408, 17660363, 18590585, 19652693, 7575488, 20383333, 34942119]
- Cdc14a activates [this gene product] [ACSN, SPIKE; PMID 15279786, 17303408, 17660363, 18590585, 20144767, 7575488, 11598127, 15840442, 18319725]
- Cbll1 activates [this gene product] [BioGRID, HINT, HPRD, Lit-BM-17, Wang; PMID 16336960, 22252131, 29356040, 11836526, 21685945, 22850631, 19711372, 22715382]
- Fgfr1 acts on [this gene product] [ACSN, BioGRID, HINT, Lit-BM-17, SPIKE; PMID 12040186, 14585353, 17496910, 19568798, 22558232, 27371729, 11401320, 25241761]
- Met activates [this gene product] [ACSN, Cellinker, InnateDB, Wang; PMID 12040186, 14585353, 17496910, 19568798, 22558232, 17336101, 16909210]
- Src (Proto-oncogene tyrosine-protein kinase Src) activates or inhibits [this gene product] [BioGRID, NCI-PID, PhosphoSite, REACH, RLIMS-P, Reactome, SIGNOR, Sparser, Wang; PMID 10744074, 31286874, 11836526, 15601859, 20371349, 26549256, 27203386]
- Erbb2 acts on [this gene product] [ACSN, InnateDB; PMID 12040186, 14585353, 17496910, 19568798, 22558232, 7999105]
- Igf1r (Insulin-like growth factor 1 receptor) acts on [this gene product] [ACSN, Cellinker; PMID 12040186, 14585353, 17496910, 19568798, 22558232, 22479204]
- Plk1 inhibits [this gene product] [ACSN, REACH, SIGNOR, Sparser; PMID 18931676, 19270156, 19622404, 19686080, 23972993, 33310066]
- A0A8I5ZQ88 acts on [this gene product] [ACSN; PMID 12040186, 14585353, 17496910, 19568798, 22558232]
- A6KSF8 acts on [this gene product] [ACSN; PMID 12040186, 14585353, 17496910, 19568798, 22558232]
- Psen1 (Presenilin-1) activates [this gene product] [BioGRID, HINT, HPRD, InnateDB, SPIKE, Wang; PMID 10635315, 11953314, 16126725, 34591612, 11226248]
- Mad2l2 (Mitotic spindle assembly checkpoint protein MAD2B) inhibits [this gene product] [HINT, HPRD, SPIKE; PMID 11459826, 32811646, 20074045]
- Arvcf activates [this gene product] [HPRD, SIGNOR; PMID 11058098, 14610055]
- Csnk1d (Casein kinase I isoform delta) inhibits [this gene product] [PhosphoSite, SIGNOR, iPTMnet, phosphoELM; PMID 17353278, 22770219]
- Csnk1e inhibits [this gene product] [PhosphoSite, SIGNOR, SPIKE, iPTMnet, phosphoELM; PMID 17353278, 20940130]
- Ctnnd2 activates [this gene product] [HPRD, SIGNOR; PMID 9971746, 14610055]
- A0A8I6GCP2 inhibits [this gene product] [PhosphoSite, SIGNOR, iPTMnet, phosphoELM; PMID 17353278]
- A6IH00 inhibits [this gene product] [SIGNOR; PMID 33310066]
- A6JXI1 activates [this gene product] [HPRD, KEGG; PMID 12061792]
- Adam10 activates [this gene product] [SIGNOR, Wang; PMID 26284334]
- Casp3 (Caspase-3) acts on [this gene product] [ELM, HPRD, HPRD-phos, InnateDB; PMID 11076937]
- Cdc14b activates [this gene product] [SIGNOR; PMID 18662541]
- Cdk2 inhibits [this gene product] [SIGNOR; PMID 23972993]
- Cdk5 (Cyclin-dependent kinase 5) inhibits [this gene product] [SIGNOR; PMID 22836916]
- Chek1 (Serine/threonine-protein kinase Chk1) inhibits [this gene product] [SIGNOR; PMID 32345958]
- Csnk2a2 activates [this gene product] [HPRD, PhosphoPoint, PhosphoSite, Wang, phosphoELM; PMID 10671552]
- Ctnna3 activates [this gene product] [SIGNOR; PMID 21598020]
- Foxm1 activates [this gene product] [SPIKE, Wang; PMID 18758239]
- Gna12 (Guanine nucleotide-binding protein subunit alpha-12) activates [this gene product] [HPRD, Wang; PMID 11136230]
- Gna13 (Guanine nucleotide-binding protein subunit alpha-13) activates [this gene product] [HPRD, Wang; PMID 11136230]
- Mak inhibits [this gene product] [SIGNOR; PMID 21986944]
- Marchf8 inhibits [this gene product] [SIGNOR; PMID 33540066]
- Prkcd inhibits [this gene product] [PhosphoSite, REACH, SIGNOR, Sparser, iPTMnet; PMID 27203386]
- Prkd1 (Serine/threonine-protein kinase D1) activates [this gene product] [SIGNOR, SPIKE, Wang; PMID 15695390]
- Ptpn23 acts on [this gene product] [DEPOD; PMID 21724833]
- Usp28 activates [this gene product] [SIGNOR; PMID 18662541]
- Signalling regulators without a cited paper, each inhibits [this gene product]: A0A0G2JSI8, A0A8I5Y5L2, A6IZS1, Cdc42, Cdk5r1, Edn1, Fxyd5, Ilk, Lef1, Macrod1, Sparc, Tbx3 [Wang]
- Signalling regulators without a cited paper, each activates [this gene product]: A0A8I6AFJ9, A6KGH0, Adam15, Aph1b, Aph1bl2, Ca14, Egf, Fyn, Gfra1, Gja1, Klk6, Mmp3, Myc, Ncstn, Pdcd4, Ppargc1a, Psenen, Rap1a, Rap1b, Ret [Wang]; Bcar1 [KEGG]
- Snai2 (Zinc finger protein SNAI2) represses transcription of [this gene product] [ExTRI, GOA, NTNU.Curated, Pavlidis2021, ReMap, SIGNOR, TRRUST, DoRothEA confidence A; PMID 11912130, 12855644, 15300012, 15311212, 16273209, 16943193, 17655524, 18385519, 19389926, 19448627, 19635798, 20053763, 20071775, 20139075, 20182623, 20332115, 20455091, 21081648, 21593765, 21796367, 22567133, 22899291, 22933707, 23031797, 23054398, 23160379, 23189137, 23518002, 23637992, 24297167, 24424621, 24703882]
- Zeb1 (Zinc finger E-box-binding homeobox 1) inhibits (majority of sources) or activates [this gene product] [ExTRI, GEREDB, HOCOMOCO, NTNU.Curated, ReMap, SIGNOR, TRRUST, DoRothEA confidence A; PMID 10949939, 12161443, 12508111, 12714599, 15311212, 15674322, 16424029, 16804902, 16862183, 17615296, 17655524, 17997862, 18321996, 18411277, 18487993, 18805502, 19435871, 19706487, 19839049, 19921427, 20139075, 20207041, 20332115, 21593765, 21771732, 22147512, 22249256, 23160379, 23518002, 23667256, 23743934, 23890107]
- Zeb2 represses transcription of [this gene product] [DoRothEA-A, ExTRI, HTRI, HTRIdb, NTNU.Curated, ORegAnno, ReMap, SIGNOR, TRRUST, DoRothEA confidence A; PMID 11430829, 12508111, 12714599, 12761851, 15026811, 15311212, 16061479, 16273209, 16862183, 17043655, 17615296, 17655524, 17660978, 18411277, 19424592, 20053763, 20455091, 20682777, 22227038, 22775504, 23376074, 24130169]
- Twist1 represses transcription of [this gene product] [DoRothEA-A, ExTRI, GEREDB, NTNU.Curated, PAZAR, SIGNOR, TFe, TRRUST, DoRothEA confidence A; PMID 15311212, 17487558, 18062917, 19272800, 19581928, 20053763, 20182623, 20714342, 20818389, 21796367, 21876555, 22899291, 23232513, 23331011, 23424071, 24157255]
- A6JNM5 represses transcription of [this gene product] [ExTRI, GEREDB, TRRUST, DoRothEA confidence D; PMID 16887905, 17178861, 17575144, 18049164, 18974268, 19635753, 19881540, 21846773]
- Tcf3 represses transcription of [this gene product] [ExTRI, NTNU.Curated, Pavlidis2021, SIGNOR, TRRUST, DoRothEA confidence D; PMID 11309385, 12508111, 16273209, 17490644, 20053763, 23555842, 26212009]
- Tfap2a activates (majority of sources) or inhibits [this gene product] [ARACNe-GTEx, DoRothEA-A, ExTRI, HTRI, HTRIdb, TRRUST, DoRothEA confidence A; PMID 10523846, 12391156, 12903198, 17224907, 21377456, 9328434, 9632747]
- A0A8I5ZW83 induces transcription of [this gene product] [ExTRI, NTNU.Curated, Pavlidis2021, ReMap, TRRUST, DoRothEA confidence A; PMID 20356845, 21746878, 22407433, 22854048, 23376074, 23451207]
- Esr1 induces transcription of [this gene product] [DoRothEA-A, ExTRI, HTRI, HTRIdb, NTNU.Curated, PAZAR, RegNetwork, TRED, TRRUST, DoRothEA confidence A; PMID 12726856, 14500345, 17893710, 19383788, 19593637, 20101232]
- Hdac1 (Histone deacetylase 1) represses transcription of [this gene product] [TRRUST; PMID 18794357, 19182791, 20580679, 21184735, 21685935, 24424621]
- Ezh2 represses transcription of [this gene product] [ExTRI, Pavlidis2021, TRRUST; PMID 18377425, 21685935, 21770894, 22130667]
- Klf8 induces transcription of [this gene product] [ExTRI, NTNU.Curated, TRRUST, DoRothEA confidence D; PMID 17671186, 20728449, 21151179, 23518002]
- Tbx3 (T-box transcription factor TBX3) represses transcription of [this gene product] [ExTRI, GEREDB, SIGNOR; PMID 18829543, 20624445, 23190890, 25595898]
- Ybx1 induces transcription of [this gene product] [ExTRI, SIGNOR, TRRUST, DoRothEA confidence D; PMID 17072343, 21138866, 21876555, 24209753]
- Ybx1l1 induces transcription of [this gene product] [ExTRI, SIGNOR, TRRUST, DoRothEA confidence D; PMID 17072343, 21138866, 21876555, 24209753]
- A6KC47 induces transcription of [this gene product] [ARACNe-GTEx, ExTRI, GEREDB, NTNU.Curated, TRRUST, DoRothEA confidence A; PMID 16061479, 16804902, 22213313]
- A6KID6 represses transcription of [this gene product] [ENCODE-distal, TRRUST; PMID 19706751, 20714342, 21685935]
- Lef1 represses transcription of [this gene product] [ExTRI, NTNU.Curated, Pavlidis2021; PMID 17452626, 22933707, 8892228]
- Smad3 (SMAD family member 3) represses transcription of [this gene product] [ExTRI, GEREDB, KEGG, NTNU.Curated, ReMap, DoRothEA confidence B; PMID 19597490, 21798735, 24424784]
- Smad4 (SMAD family member 4) represses transcription of [this gene product] [ExTRI, NTNU.Curated, Pavlidis2021; PMID 17452626, 22775504, 24625091]
- Wt1 represses transcription of [this gene product] [ExTRI, RegNetwork, TRED, TRRUST, DoRothEA confidence A; PMID 10753894, 23298185, 23945386]
- A0A0G2JSI8 represses transcription of [this gene product] [HTRIdb, TRRUST, DoRothEA confidence D; PMID 18794357, 20610535]
- A0A8I6A306 represses transcription of [this gene product] [TRRUST; PMID 21640770, 22249256]
- A6HC66 represses transcription of [this gene product] [GEREDB, TRRUST, DoRothEA confidence D; PMID 16956360, 22295844]
- A6JXS1 represses transcription of [this gene product] [ExTRI, TRRUST, DoRothEA confidence D; PMID 17130829, 21908891]
- Cux1 represses transcription of [this gene product] [ExTRI, GEREDB, NTNU.Curated, Pavlidis2021, ReMap, DoRothEA confidence D; PMID 19635798, 20224295]
- Foxm1 induces transcription of [this gene product] [ExTRI, GEREDB, NTNU.Curated, TRRUST, DoRothEA confidence D; PMID 16116478, 21311221]
- Foxq1 induces transcription of [this gene product] [ExTRI, TRRUST, DoRothEA confidence D; PMID 21285253, 23403865]
- Hdac3 represses transcription of [this gene product] [SIGNOR, TRRUST; PMID 20049841, 25726523]
- Klf6 (Krueppel-like factor 6) induces transcription of [this gene product] [ExTRI, ReMap, TRRUST, DoRothEA confidence B; PMID 16702959, 22277651]
- Mitf induces transcription of [this gene product] [ExTRI, NTNU.Curated, PAZAR, ReMap, TFactS, DoRothEA confidence B; PMID 11818451, 1999537]
- Mta1 represses transcription of [this gene product] [ExTRI, GEREDB, SIGNOR, TRRUST; PMID 18719363, 24424621]
- Parp1 (Poly [ADP-ribose] polymerase 1) induces transcription of [this gene product] [TRRUST; PMID 18773488, 21577210]
- Pbx1 induces transcription of [this gene product] [NTNU.Curated, Pavlidis2021, SIGNOR; PMID 21746878, 29437830]
- Twist2 (Twist-related protein 2) represses transcription of [this gene product] [SIGNOR, TRRUST, DoRothEA confidence D; PMID 19581928, 21796367]
- A0A8I5ZY95 represses transcription of [this gene product] [ExTRI, NTNU.Curated; PMID 22101269]
- A0A8I6GKJ4 represses transcription of [this gene product] [NTNU.Curated; PMID 22911555]
- A6HC52 represses transcription of [this gene product] [ExTRI, TRRUST, DoRothEA confidence D; PMID 22286765]
- A6JNT8 induces transcription of [this gene product] [TRRUST; PMID 20418909]
- A6JXQ3 represses transcription of [this gene product] [SIGNOR, TRRUST, DoRothEA confidence D; PMID 23954296]
- A6K4S7 induces transcription of [this gene product] [ExTRI, NTNU.Curated, ReMap, DoRothEA confidence D; PMID 23752226]
- A6K6Z2 induces transcription of [this gene product] [ExTRI, NTNU.Curated; PMID 21138866]
- A6K7B1 induces transcription of [this gene product] [ARACNe-GTEx, ENCODE-distal, ENCODE-proximal, ExTRI, GEREDB, TRRUST, DoRothEA confidence A; PMID 20160041]
- A6KKT7 represses transcription of [this gene product] [SIGNOR; PMID 25538248]
- Atxn1 (Ataxin-1) induces transcription of [this gene product] [SIGNOR; PMID 21315774]
- B0BMU5 induces transcription of [this gene product] [ExTRI, NTNU.Curated; PMID 21798248]
- Cbx7 (Chromobox protein homolog 7) induces transcription of [this gene product] [TRRUST; PMID 19706751]
- Ctbp1 represses transcription of [this gene product] [SIGNOR; PMID 21681822]
- Fos (Protein c-Fos) induces transcription of [this gene product] [ExTRI, IntAct, PAZAR, DoRothEA confidence A; PMID 7630631]
- Foxf1 induces transcription of [this gene product] [TRRUST, DoRothEA confidence D; PMID 24186199]
- Foxf2 induces transcription of [this gene product] [ExTRI, NTNU.Curated; PMID 11278651]
- Foxp3 regulates transcription of [this gene product] [HTRIdb; PMID 20554955]
- Gata3 induces transcription of [this gene product] [GEREDB, PAZAR, ReMap, TRRUST, DoRothEA confidence A; PMID 20189993]
- Gli2 represses transcription of [this gene product] [ExTRI, NTNU.Curated, TRRUST, DoRothEA confidence D; PMID 23890107]
- Hdac4 (Histone deacetylase 4) represses transcription of [this gene product] [SIGNOR; PMID 25726523]
- Hdgf (Hepatoma-derived growth factor) represses transcription of [this gene product] [TRRUST; PMID 22247069]
- Hmga1 (High mobility group protein HMG-I/HMG-Y) represses transcription of [this gene product] [ExTRI, TRRUST, DoRothEA confidence D; PMID 22276142]
- Hmga2 induces transcription of [this gene product] [ExTRI, TRRUST, DoRothEA confidence D; PMID 19179606]
- Hoxa7 induces transcription of [this gene product] [TRRUST, DoRothEA confidence D; PMID 11742062]
- Jun (Transcription factor Jun) induces transcription of [this gene product] [NTNU.Curated; PMID 23929433]
- Lcor induces transcription of [this gene product] [TRRUST, DoRothEA confidence D; PMID 22277651]
- Lmo2 represses transcription of [this gene product] [TRRUST; PMID 17167821]
- Meis2 induces transcription of [this gene product] [NTNU.Curated, SIGNOR; PMID 21746878]
- Mta2 represses transcription of [this gene product] [ExTRI, TRRUST; PMID 20714342]
- Nfkb1 induces transcription of [this gene product] [TRRUST, DoRothEA confidence D; PMID 20683022]
- Rb1 (Retinoblastoma-associated protein) induces transcription of [this gene product] [TRRUST; PMID 12391156]
- Rbbp7 (Histone-binding protein RBBP7) represses transcription of [this gene product] [TRRUST; PMID 20714342]
- Rela induces transcription of [this gene product] [TRRUST, DoRothEA confidence D; PMID 20683022]
- Satb2 represses transcription of [this gene product] [Pavlidis2021; PMID 28167342]
- Smad2 (SMAD family member 2) represses transcription of [this gene product] [ExTRI, NTNU.Curated, Pavlidis2021; PMID 17452626]
- Sox5 (Transcription factor SOX-5) represses transcription of [this gene product] [ExTRI, NTNU.Curated; PMID 24607904]
- Spdef induces transcription of [this gene product] [ExTRI, TRRUST, DoRothEA confidence D; PMID 23449978]
- Tcf12 (Transcription factor 12) represses transcription of [this gene product] [ExTRI, TRRUST, DoRothEA confidence D; PMID 22130667]
- Vhl (von Hippel-Lindau disease tumor suppressor) induces transcription of [this gene product] [NTNU.Curated; PMID 17060462]
- Yy1 induces transcription of [this gene product] [Pavlidis2021; PMID 21685935]
- Phosphorylation at Ser37 by Cdk2 [SIGNOR; PMID 23972993]; Ccna2 [SIGNOR; PMID 23972993]
- Phosphorylation at Thr42 by Cdk2 [SIGNOR; PMID 23972993]; Ccna2 [SIGNOR; PMID 23972993]
- Phosphorylation at Ser148 by Plk1 [SIGNOR, Sparser; PMID 23972993]
- Cleavage at Asp750 by Casp3 [HPRD; PMID 11076937]
- Phosphorylation at Ser842 by Csnk2a1 [KEA, SIGNOR; PMID 10671552]
- Phosphorylation at Ser844 by Csnk1d [KEA, PhosphoSite, SIGNOR, phosphoELM; PMID 17353278]; A0A8I6GCP2 [PhosphoSite, SIGNOR, phosphoELM; PMID 17353278]; Csnk1e [PhosphoSite, SIGNOR, phosphoELM; PMID 17353278]
- Phosphorylation at Ser848 by Csnk2a1 [HPRD, KEA, PhosphoSite; PMID 10671552]; Gsk3b [HPRD, KEA, PhosphoSite, SIGNOR; PMID 10671552]
- Phosphorylation at Ser850 by Csnk2a1 [PhosphoSite]
- Phosphorylation at Ser851 by Csnk2a1 [HPRD, KEA, SIGNOR, phosphoELM; PMID 10671552]; Csnk2a2 [HPRD, KEA, phosphoELM; PMID 10671552]
- Phosphorylation at Ser854 by Csnk2a1 [HPRD, KEA, PhosphoSite, SIGNOR; PMID 10671552]
- Phosphorylation at Ser855 by Csnk2a1 [SIGNOR; PMID 10671552]
- Phosphorylation at Ser857 by Csnk2a1 [SIGNOR; PMID 10671552]
- Binding partners, no direction known: A0A8I6A1G8 [Lit-BM-17, SPIKE; PMID 16212417, 17145710]; A0A8I6A880 [BioGRID, HINT, Lit-BM-17; PMID 12615965, 34591612, 25468996]; A0A8I6AMP0 [BioGRID, HINT, SPIKE; PMID 20717963, 15014502, 18239684, 19270695, 22770219, 26474281]; A6J680 [Lit-BM-17, SPIKE; PMID 16212417, 17145710]; A6JCC7 [HPRD, Wang; PMID 10608854]; A6KFI3 [Lit-BM-17, SPIKE; PMID 16212417, 17145710]; Acadvl [Lit-BM-17, SPIKE; PMID 16212417, 17145710]; Actn4 [Lit-BM-17, SPIKE; PMID 16212417, 17145710]; Cav1 [InnateDB, NetPath; PMID 14706341, 19641024]; Cftr [HINT, SPIKE; PMID 17110338, 26618866, 17145710]; Ezr [BioGRID, HPRD; PMID 10462524]; Hsp90aa1 [Lit-BM-17, SPIKE; PMID 16212417, 17145710]; Hspd1 [Lit-BM-17, SPIKE; PMID 16212417, 17145710]; Jup [BioGRID, HINT, HPRD, InnateDB, KEGG, Wang; PMID 1639850, 8207061, 11801604, 14517306, 17524503, 34591612, 8074697, 10959047, 11226248, 7542250, 7890674, 16546130, 9700170]; Krt1 [Lit-BM-17, SPIKE; PMID 16212417, 17145710]; Krt9 [Lit-BM-17, SPIKE; PMID 16212417, 17145710]; Myo6 [BioGRID, HINT, InnateDB; PMID 23007415, 17664339]; Ndrg1 [HPRD, SPIKE; PMID 17220478, 17145710]; Polr2e [Lit-BM-17, SPIKE; PMID 16212417, 17145710]; Ppp1ca [HPRD, InnateDB, Lit-BM-17, SPIKE; PMID 17274640, 25468996, 17145710]; Rrm2 [HPRD, SPIKE; PMID 12655059]; Vcl [HINT, HPRD, InnateDB; PMID 9405455, 9535896, 17664339]

Target: Cdh1
Identifier: Q9R0T4
Protein name: Cadherin-1